Glutathione biosynthesis in Cupriavidus cauae

Class: Sulfur metabolism. Proteins placed by automatic annotation (unreviewed entries).

Sub-pathway: glutathione from L-cysteine and L-glutamate
Step 2 of 2: glutathione synthase (EC 6.3.2.3). Genes: gshB (F1599_15420, A0A5M8ANQ6)
  gamma-L-glutamyl-L-cysteine + glycine + ATP = glutathione + ADP + phosphate + H(+) [RHEA:13557]
